Glyoxylate Metabolism in Tetragenococcus halophilus NBRC 12172
Subsystem of EMBL GEMs Tetragenococcus halophilus NBRC 12172, a genome-scale metabolic model of Tetragenococcus halophilus NBRC 12172. It holds 3 reactions and 3 genes.
The model file names no subsystems; reactions are grouped by the subsystem or pathway that their identifiers have in BiGG, VMH, KEGG or MetaCyc, so a group may be only a fragment of its pathway.

- ATP + (R)-Glycerate → 3-Phospho-D-glycerate + ADP + H+ in the cytosol. Glycerate kinase (EC 2.7.1.31), encoded by AC806_RS02555 [WP_014123927_1] or WP_014124528.1.
- Glyoxylate + H+ + NADH → Glycolate + NAD+ in the cytosol. Glycolate dehydrogenase (NAD) (EC 1.1.1.79), encoded by WP_014124978.1.
- Glyoxylate + H+ + NADPH → Glycolate + NADP+ in the cytosol. Glycolate dehydrogenase (NADP) (EC 1.1.1.79), encoded by WP_014124978.1.

Genes: AC806_RS02555, WP_014124528.1, WP_014124978.1